Chlorella Ohadii GEM (fayazsoleymani/c_ohadii_GEM): C4 photosynthetic carbon assimilation cycle, NAD-ME type
Organism: Chlorella ohadii
8 reactions and 23 genes.

1. malic enzyme (NAD);NAD+-dependent malate dehydrogenase;malate dehydrogenase, NAD-requiring (1.1.1.39-RXN), EC 1.1.1.38
   (S)-malate + NAD+ → pyruvate + CO2 + NADH  (mitochondrion)
   Genes: KAI7837077.1 or KAI7841211.1 or KAI7844479.1 or KAI7837675.1 or KAI7836950.1

2. malate dehydrogenase;malate dehydrogenase (NAD-linked);malate dehydrogenase (NAD) (MALATE-DEH-RXN), EC 1.1.1.37
   (S)-malate + NAD+ → oxaloacetate + H+ + NADH  (mitochondrion)
   Genes: (KAI7836254.1 and KAI7845353.1) or KAI7836927.1 or KAI7845195.1

3. aspartate aminotransferase;aspartate transaminase_mitochondrion (ASPAMINOTRANS-RXN), EC 2.6.1.1
   L-glutamate + oxaloacetate → 2-oxoglutarate + L-aspartate  (mitochondrion)
   Genes: KAI7843901.1 or KAI7836238.1

4. alanine transaminase (RXN-13698), EC 2.6.1.2
   L-alanine + 2-oxoglutarate → L-glutamate + pyruvate  (mitochondrion)
   Genes: KAI7845828.1 Closed in the default model.

5. pyruvate phosphate dikinase;pyruvate orthophosphate dikinase (PYRUVATEORTHOPHOSPHATE-DIKINASE-RXN), EC 2.7.9.1
   phosphate + ATP + pyruvate → AMP + phosphoenolpyruvate + diphosphate + H+  (cytoplasm)
   Genes: KAI7845814.1

6. phosphoenolpyruvate carboxylase (PEPCARBOX-RXN), EC 4.1.1.31
   phosphoenolpyruvate + hydrogencarbonate → phosphate + oxaloacetate  (cytoplasm)
   Genes: KAI7840423.1 or KAI7840424.1 or KAI7846334.1

7. aspartate transaminase;aspartate aminotransferase_chloroplast (RXN-13697), EC 2.6.1.1
   L-aspartate + 2-oxoglutarate → L-glutamate + oxaloacetate  (chloroplast)
   Genes: KAI7841624.1 or KAI7840509.1 or KAI7842681.1

8. beta-carbonic anhydrase;carbonate dehydratase (RXN0-5224), EC 4.2.1.1
   CO2 + H2O → H+ + hydrogencarbonate  (cytoplasm)
   Genes: KAI7838875.1 or KAI7839446.1 or KAI7846013.1 or KAI7846014.1